One subsystem of KBase model GCF_000012345.1, a genome-scale metabolic model of Candidatus Pelagibacter ubique HTCC1062: 8 reactions and 13 genes.
The model file names no subsystems; reactions are grouped by the subsystem or pathway that their identifiers have in BiGG, VMH, KEGG or MetaCyc, so a group may be only a fragment of its pathway.

reaction | equation | compartment | EC | gene rule | PMID
L-Alanine:NAD+ oxidoreductase (deaminating) | H2O + NAD + L-Alanine ⇌ NADH + NH3 + Pyruvate + H+ | cytosol | 1.4.1.1 | ald [SAR11_RS04075] | -
L-Citrulline:L-aspartate ligase (AMP-forming) | ATP + L-Aspartate + Citrulline ⇌ PPi + AMP + 2 H+ + L-Argininosuccinate | cytosol | 6.3.4.5 | SAR11_RS01465 | -
2-(Nomega-L-arginino)succinate arginine-lyase (fumarate-forming) | L-Argininosuccinate ⇌ L-Arginine + Fumarate | cytosol | 4.3.2.1 | argH [SAR11_RS02075] | -
L-glutamine:D-fructose-6-phosphate isomerase (deaminating) | L-Glutamine + D-fructose-6-phosphate ⇌ L-Glutamate + D-Glucosamine phosphate | cytosol | 2.6.1.16 | glmS [SAR11_RS05775] | -
L-Glutamate:ammonia ligase (ADP-forming) | ATP + NH3 + L-Glutamate → ADP + Phosphate + L-Glutamine + H+ | cytosol | 6.3.1.2 | glnA [SAR11_RS03770] and glnT [SAR11_RS06590] and SAR11_RS06535 | -
L-Glutamate:NADP+ oxidoreductase (transaminating) | NADP + 2 L-Glutamate ⇌ NADPH + 2-Oxoglutarate + L-Glutamine + H+ | cytosol | 1.4.1.13 | SAR11_RS06585 and gltB [SAR11_RS02185] and SAR11_RS02180 and SAR11_RS00720 and SAR11_RS06550 | -
L-Aspartate:2-oxoglutarate aminotransferase | 2-Oxoglutarate + L-Aspartate ⇌ L-Glutamate + Oxaloacetate | cytosol | 2.6.1.1 | SAR11_RS00410 | -
L-aspartate:L-glutamine amido-ligase (AMP-forming) | H2O + ATP + L-Aspartate + L-Glutamine → PPi + AMP + L-Glutamate + 2 H+ + L-Asparagine | cytosol | 6.3.5.4 | - | -

Genes: argH, glmS, glnA, glnT, SAR11_RS06535, ald, SAR11_RS00410, SAR11_RS01465, SAR11_RS06585, gltB, SAR11_RS02180, SAR11_RS00720, SAR11_RS06550

Subsystem: Alanine, aspartate and glutamate metabolism